KBase model GCF_000017165.1: One carbon pool by folate
Organism: Methanococcus vannielii SB
3 reactions.
The model file names no subsystems; reactions are grouped by the subsystem or pathway that their identifiers have in BiGG, VMH, KEGG or MetaCyc, so a group may be only a fragment of its pathway.

1. 5-methyltetrahydrofolate:NAD+ oxidoreductase, EC 1.5.1.20
   NADH + H+ + 5-10-Methylenetetrahydrofolate -> NAD + 5-Methyltetrahydrofolate  (cytosol)
   KEGG R07168

2. 5,6,7,8-Tetrahydrofolate:NADP+ oxidoreductase, EC 1.5.1.3
   NADPH + H+ + Dihydrofolate -> NADP + Tetrahydrofolate  (cytosol)
   KEGG R00939

3. 10-formyltetrahydrofolate:NADP+ oxidoreductase, EC 1.5.1.6
   NADPH + CO2 + H+ + Tetrahydrofolate -> H2O + NADP + 10-Formyltetrahydrofolate  (cytosol)
   KEGG R00941